Organism: Spirilliplanes yamanashiensis. Proteins placed by automatic annotation (unreviewed entries).

Sub-pathway: 4-amino-2-methyl-5-diphosphomethylpyrimidine from 5-amino-1-(5-phospho-D-ribosyl)imidazole
Step 2 of 3: hydroxymethylpyrimidine kinase (EC 2.7.1.49); phosphooxymethylpyrimidine kinase (EC 2.7.4.7). Genes: Sya03_35070 (A0A8J4DKK5)
  4-amino-5-hydroxymethyl-2-methylpyrimidine + ATP = 4-amino-2-methyl-5-(phosphooxymethyl)pyrimidine + ADP + H(+) [RHEA:23096]
  4-amino-2-methyl-5-(phosphooxymethyl)pyrimidine + ATP = 4-amino-2-methyl-5-(diphosphooxymethyl)pyrimidine + ADP [RHEA:19893]

Sub-pathway: thiamine phosphate from 4-amino-2-methyl-5-diphosphomethylpyrimidine and 4-methyl-5-(2-phosphoethyl)-thiazole
Step 1 of 1: thiamine phosphate synthase (EC 2.5.1.3). Genes: thiE (Sya03_35020, A0A8J3YAD6)
  2-[(2R,5Z)-2-carboxy-4-methylthiazol-5(2H)-ylidene]ethyl phosphate + 4-amino-2-methyl-5-(diphosphooxymethyl)pyrimidine + 2 H(+) = thiamine phosphate + CO2 + diphosphate [RHEA:47844]
  4-methyl-5-(2-phosphooxyethyl)-thiazole + 4-amino-2-methyl-5-(diphosphooxymethyl)pyrimidine + H(+) = thiamine phosphate + diphosphate [RHEA:22328]
  2-(2-carboxy-4-methylthiazol-5-yl)ethyl phosphate + 4-amino-2-methyl-5-(diphosphooxymethyl)pyrimidine + 2 H(+) = thiamine phosphate + CO2 + diphosphate [RHEA:47848]

Sub-pathway: thiamine diphosphate from thiamine phosphate
Step 1 of 1: thiamine-phosphate kinase (EC 2.7.4.16). Genes: thiL (Sya03_07810, A0A8J3Y4N4)
  thiamine phosphate + ATP = thiamine diphosphate + ADP [RHEA:15913]

Not placed at a step:
Member: phosphomethylpyrimidine synthase (EC 4.1.99.17). Genes: thiC (Sya03_35080, A0A8J3Y8W6)
  5-amino-1-(5-phospho-beta-D-ribosyl)imidazole + S-adenosyl-L-methionine = 4-amino-2-methyl-5-(phosphooxymethyl)pyrimidine + CO + 5'-deoxyadenosine + formate + L-methionine + 3 H(+) [RHEA:24840]
Member: thiazole synthase (EC 2.8.1.10). Genes: thiG (Sya03_35050, A0A8J4DKC4)
  [ThiS sulfur-carrier protein]-C-terminal-Gly-aminoethanethioate + 2-iminoacetate + 1-deoxy-D-xylulose 5-phosphate = [ThiS sulfur-carrier protein]-C-terminal Gly-Gly + 2-[(2R,5Z)-2-carboxy-4-methylthiazol-5(2H)-ylidene]ethyl phosphate + 2 H2O + H(+) [RHEA:26297]

Pathway: thiamine diphosphate biosynthesis (cofactor biosynthesis) in Spirilliplanes yamanashiensis.
